Menaquinone biosynthesis in Thioclava pacifica DSM 10166

Class: Quinol/quinone metabolism. Proteins placed by automatic annotation (unreviewed entries).

Sub-pathway: menaquinol from 1,4-dihydroxy-2-naphthoate
Step 2 of 2: demethylmenaquinone methyltransferase (EC 2.1.1.163); 2-methoxy-6-polyprenyl-1,4-benzoquinol methylase (EC 2.1.1.201). Genes: ubiE (TP2_04795, A0A074JCI9)
  a 2-demethylmenaquinol + S-adenosyl-L-methionine = a menaquinol + S-adenosyl-L-homocysteine + H(+) [RHEA:42640]
  a 2-methoxy-6-(all-trans-polyprenyl)benzene-1,4-diol + S-adenosyl-L-methionine = a 5-methoxy-2-methyl-3-(all-trans-polyprenyl)benzene-1,4-diol + S-adenosyl-L-homocysteine + H(+) [RHEA:28286]
